Glycine cleavage in Methanonatronarchaeum sp. AMET-Sl

Genome GCF_029854155.1 (Euryarchaeota); 1 of 5 orthologous groups present.

- Lpd, Dihydrolipoyl dehydrogenase (COG1249; EC 1.8.1.4): QEN48_RS05310 (WP_280107864.1, 457 aa)
Not found in this genome: GcvP1 (COG0403), GcvP2 (COG1003), GcvT (COG0404), GcvH (COG0509)
